Pathway: Monoterpenoid biosynthesis - Cannabis sativa (hemp)
KEGG pathway csav00902
Organism: Cannabis sativa (hemp) (Eukaryotes > Plants > Eudicots > Hemp family)
Derived from the reference map by orthology, which does not show that the pathway is active here.
Class: Metabolism > Metabolism of terpenoids and polyketides

[Reactions]
(6E)-8-Hydroxygeraniol => (6E)-8-Oxogeranial. (6E)-8-Hydroxygeraniol + 2 NADP+ <=> (6E)-8-Oxogeranial + 2 NADPH + 2 H+ (R08499, EC 1.1.1.324). Catalysed by 8-hydroxygeraniol dehydrogenase: 115712847, 115712849, 115712850, 115725521, 133037330.
(-)-Menthone => (+)-Neomenthol. (+)-Neomenthol + NADP+ <=> (-)-Menthone + NADPH + H+ (R02548, EC 1.1.1.208). Catalysed by (+)-neomenthol dehydrogenase: 115706549, 115720733.
